Organism: Roseospira navarrensis. Proteins placed by automatic annotation (unreviewed entries).

Sub-pathway: cob(II)yrinate a,c-diamide from sirohydrochlorin (anaerobic route)
Step 10 of 10: cobyrinate a,c-diamide synthase (glutamine-hydrolyzing) (EC 6.3.5.11). Genes: cbiA (GHC57_10845, A0A7X2D5B5)
  cob(II)yrinate + 2 L-glutamine + 2 ATP + 2 H2O = cob(II)yrinate a,c diamide + 2 L-glutamate + 2 ADP + 2 phosphate + 2 H(+) [RHEA:26289]

Sub-pathway: adenosylcobalamin from cob(II)yrinate a,c-diamide
Step 2 of 7: corrinoid adenosyltransferase (EC 2.5.1.17). Genes: cobO (GHC57_00095, A0A7X1ZAJ6)
  2 cob(II)yrinate a,c diamide + reduced [electron-transfer flavoprotein] + 2 ATP = 2 adenosylcob(III)yrinate a,c-diamide + 2 triphosphate + oxidized [electron-transfer flavoprotein] + 3 H(+) [RHEA:11528]
  2 cob(II)alamin + reduced [electron-transfer flavoprotein] + 2 ATP = 2 adenosylcob(III)alamin + 2 triphosphate + oxidized [electron-transfer flavoprotein] + 3 H(+) [RHEA:28671]
Step 5 of 7: adenosylcobinamide-phosphate guanylyltransferase (EC 2.7.7.62); adenosylcobinamide kinase (EC 2.7.1.156). Genes: cobU (GHC57_06445, A0A7X1ZDP9)
  adenosylcob(III)inamide phosphate + GTP + H(+) = adenosylcob(III)inamide-GDP + diphosphate [RHEA:22712]
  adenosylcob(III)inamide + ATP = adenosylcob(III)inamide phosphate + ADP + H(+) [RHEA:15769]
  adenosylcob(III)inamide + GTP = adenosylcob(III)inamide phosphate + GDP + H(+) [RHEA:15765]
Step 7 of 7: adenosylcobinamide-GDP ribazoletransferase (EC 2.7.8.26). Genes: cobS (GHC57_14480, A0A7X1ZHG9)
  alpha-ribazole + adenosylcob(III)inamide-GDP = adenosylcob(III)alamin + GMP + H(+) [RHEA:16049]
  alpha-ribazole 5'-phosphate + adenosylcob(III)inamide-GDP = adenosylcob(III)alamin 5'-phosphate + GMP + H(+) [RHEA:23560]

Not placed at a step:
Other members. Genes: cobQ (GHC57_01120, A0A7X1ZB35), cobM (GHC57_09725, A0A7X1ZDZ0), cobJ (GHC57_09720, A0A7X1ZDZ3), GHC57_09710 (A0A7X1ZE21), cobQ (GHC57_10370, A0A7X1ZE77), cobI (GHC57_09715, A0A7X1ZEF4), cobD (GHC57_05650, A0A7X1ZEY7), GHC57_16215 (A0A7X2D454), cbiE (GHC57_16210, A0A7X2D4L6)

Pathway: adenosylcobalamin biosynthesis (cofactor biosynthesis) in Roseospira navarrensis.
